Organism: Petunia axillaris
Source: MapMan bin assignment (PLAZA 5.0)

Genes assigned to this bin (2):
- Peaxi162Scf00045g02134
- Peaxi162Scf00061g00226

MapMan bin: External stimuli response > toxic compounds > arsenic > vacuolar sequestration > glutathione S-conjugate transporter
Identifier: 26.7.2.4.1
Parent bin: External stimuli response > toxic compounds > arsenic > vacuolar sequestration
